L-tryptophan biosynthesis in Denitrobaculum tricleocarpae

Class: Amino-acid biosynthesis. Proteins placed by automatic annotation (unreviewed entries).

Sub-pathway: L-tryptophan from chorismate
Step 1 of 5: anthranilate synthase (EC 4.1.3.27). Genes: trpE (FKG95_15965, A0A545TPL7)
  chorismate + L-glutamine = anthranilate + pyruvate + L-glutamate + H(+) [RHEA:21732]
Step 2 of 5: anthranilate phosphoribosyltransferase (EC 2.4.2.18). Genes: trpD (FKG95_15865, A0A545TPP8)
  N-(5-phospho-beta-D-ribosyl)anthranilate + diphosphate = 5-phospho-alpha-D-ribose 1-diphosphate + anthranilate [RHEA:11768]
Step 3 of 5: phosphoribosylanthranilate isomerase (EC 5.3.1.24). Genes: trpF (FKG95_21415, A0A545TG53), trpF (FKG95_15085, A0A545TP60)
  N-(5-phospho-beta-D-ribosyl)anthranilate = 1-(2-carboxyphenylamino)-1-deoxy-D-ribulose 5-phosphate [RHEA:21540]
Step 4 of 5: indole-3-glycerol-phosphate synthase (EC 4.1.1.48). Genes: trpC (FKG95_15860, A0A545TPJ1)
  1-(2-carboxyphenylamino)-1-deoxy-D-ribulose 5-phosphate + H(+) = (1S,2R)-1-C-(indol-3-yl)glycerol 3-phosphate + CO2 + H2O [RHEA:23476]
Step 5 of 5: tryptophan synthase (EC 4.2.1.20). Genes: trpA (FKG95_21405, A0A545TG48), trpB (FKG95_21410, A0A545TG80)
  (1S,2R)-1-C-(indol-3-yl)glycerol 3-phosphate + L-serine = D-glyceraldehyde 3-phosphate + L-tryptophan + H2O [RHEA:10532]
